Organism: Nevskia ramosa DSM 11499
Category: Metabolite Pathway / Metabolic
Propagated by homology from SMP0000933

Description:
Glycerol metabolism starts with glycerol is introduced into the cytoplasm through a glycerol channel GlpF Glycerol is then phosphorylated through an ATP mediated glycerol kinase resulting in a Glycerol 3-phosphate. This compound can also be obtained through sn-glycero-3-phosphethanolamine reacting with water through a glycerophosphoryl diester phosphodiesterase producing a benzyl alcohol, a hydrogen ion and a glycerol 3-phosphate or the campound can be introduced into the cytoplasm through a glycerol-3-phosphate:phosphate antiporter. Glycerol 3-phosphate is then metabolized into a dihydroxyacetone phosphate in both aerobic or anaerobic conditions. In anaerobic conditions the metabolism is done through the reaction of glycerol 3-phosphate with a menaquinone mediated by a glycerol-3-phosphate dehydrogenase protein complex. In aerobic conditions, the metabolism is done through the reaction of glycerol 3-phosphate with ubiquinone mediated by a glycerol-3-phosphate dehydrogenase [NAD(P]+]. Dihydroxyacetone phosphate is then introduced into the fructose metabolism by turning a dihydroxyacetone into an isomer through a triosephosphate isomerase resulting in a D-glyceraldehyde 3-phosphate which in turn reacts with a phosphate through a NAD dependent Glyceraldehyde 3-phosphate dehydrogenase resulting in a glyceric acid 1,3-biphosphate. This compound is desphosphorylated by a phosphoglycerate kinase resulting in a 3-phosphoglyceric acid.This compound in turn can either react with a 2,3-bisphosphoglycerate-independent phosphoglycerate mutase or a 2,3-bisphosphoglycerate-independent phosphoglycerate mutase resulting in a 2-phospho-D-glyceric acid. This compound interacts with an enolase resulting in a phosphoenolpyruvic acid and water. Phosphoenolpyruvic acid can react either through a AMP driven phosphoenoylpyruvate synthase or a ADP driven pyruvate kinase protein complex resulting in a pyruvic acid. Pyruvic acid reacts with CoA through a NAD driven pyruvate dehydrogenase complex resulting in a carbon dioxide and a Acetyl-CoA which gets incorporated into the TCA cycle pathway.

Reactions among these elements:
1. NAD + Coenzyme A + Pyruvic acid => Acetyl-CoA + Carbon dioxide + NADH

Compounds and other labels in the diagram:
2-Phospho-D-glyceric acid; 3-Phosphoglyceric acid; Acetyl-CoA; Adenosine diphosphate; Adenosine monophosphate; Adenosine triphosphate; Benzyl alcohol; Calcium; Carbon dioxide; Coenzyme A; D-Glyceraldehyde 3-phosphate; Dihydroxyacetone phosphate; Fructose 1,6-bisphosphate; Fructose 6-phosphate; Glyceric acid 1,3-biphosphate; Glycerol; Glycerol 3-phosphate; Hydrogen Ion; Magnesium; Menaquinol 8; menaquinone-8; NAD; NADH; Phosphate; Phosphoenolpyruvic acid; Pyruvic acid; sn-glycero-3-Phosphoethanolamine; Ubiquinol-1; Ubiquinone-1; Water; β-D-Glucose 6-phosphate

Pathway: Glycerol Metabolism III (sn-Glycero-3-Phosphoethanolamine) (SMP0503117)